ALA oxylipin metabolism
Equus caballus pathway, WikiPathways WP5136
This pathway was inferred from Homo sapiens pathway WP5136.gpml (WP5136_r140845) with a 100.0% conversion rate.
Classified as: classic metabolic pathway; lipid metabolic pathway

Alpha-linolenic acid (ALA) oxylipin metabolism by ALOX5, ALOX15, and cytochrome P450

Interactions:
- α-Linolenic acid => 9(10)-EpODE (catalysed by cytochrome P450)
- α-Linolenic acid => 12(13)-EpODE (catalysed by cytochrome P450)
- α-Linolenic acid => 15(16)-EpODE (catalysed by cytochrome P450)
- α-Linolenic acid => 9(S)-HpOTrE (catalysed by ALOX5)
- α-Linolenic acid => 13-HpOTrE (catalysed by ALOX15)
- 9(10)-EpODE => 9,10-DiHODE (catalysed by EPHX2)
- 12(13)-EpODE => 12,13-DiHODE (catalysed by EPHX2)
- 15(16)-EpODE => 15,16-DiHODE (catalysed by EPHX2)
- 9(S)-HpOTrE => 9-HOTrE
- 9-HOTrE => 9-OxoOTrE
- 9-HOTrE => 9,16-DiHOTrE
- 13-HpOTrE => 13-HOTrE
- 13-HOTrE => 13-OxoOTrE

Genes and proteins (3): EPHX2, ALOX15, ALOX5

Metabolites: 9(10)-EpODE, α-Linolenic acid, 13-OxoOTrE, 15(16)-EpODE, 13-HOTrE, 9-OxoOTrE, 13-HpOTrE, 9,10-DiHODE, 9-HOTrE, 12,13-DiHODE, 9,16-DiHOTrE, 9(S)-HpOTrE, cytochrome P450, 15,16-DiHODE, 12(13)-EpODE

Literature for components:
- ALOX5: PMID 5003472
References:
- Gabbs M et al. (2015) Advances in Our Understanding of Oxylipins Derived from Dietary PUFAs. Adv Nutr. PMID 26374175
- Galliard T et al. (1971) Lipoxygenase from potato tubers. Partial purification and properties of an enzyme that specifically oxygenates the 9-position of linoleic acid. Biochem J. PMID 5003472